One subsystem of EMBL GEMs Sporosarcina newyorkensis 2681, a genome-scale metabolic model of Sporosarcina newyorkensis 2681: 61 reactions and 2 genes.
The model file names no subsystems; reactions are grouped by the subsystem or pathway that their identifiers have in BiGG, VMH, KEGG or MetaCyc, so a group may be only a fragment of its pathway.

reaction | equation | compartment | EC | gene rule | PMID
3 hydroxyphenylacetic acid transport via diffusion extracellular to periplasm | 3 Hydroxyphenylacetic acid [extracellular space] <-> 3 Hydroxyphenylacetic acid [periplasm] | several | - | - | -
LalaDgluMdap (tripeptide) transport via diffusion (extracellular to periplasm) | L-alanine-D-glutamate-meso-2,6-diaminoheptanedioate [extracellular space] <-> L-alanine-D-glutamate-meso-2,6-diaminoheptanedioate [periplasm] | several | - | - | -
Acetate transport via diffusion (extracellular to periplasm) | Acetate [extracellular space] <-> Acetate [periplasm] | several | - | WP_009498471.1 | -
GlcNAc-anhMurNAc transport via diffusion (extracellular to periplasm) | N-Acetyl-D-glucosamine(anhydrous)N-Acetylmuramic acid [extracellular space] <-> N-Acetyl-D-glucosamine(anhydrous)N-Acetylmuramic acid [periplasm] | several | - | - | -
L-arginine transport via diffusion (extracellular to periplasm) | L-Arginine [extracellular space] <-> L-Arginine [periplasm] | several | - | - | -
L-aspartate transport via diffusion (extracellular to periplasm) | L-Aspartate [extracellular space] <-> L-Aspartate [periplasm] | several | - | - | -
Butyrate transport via diffusion (extracellular to periplasm) | Butyrate (n-C4:0) [extracellular space] <-> Butyrate (n-C4:0) [periplasm] | several | - | WP_009498471.1 | -
Calcium (Ca+2) transport via diffusion (extracellular to periplasm) | Calcium [extracellular space] <-> Calcium [periplasm] | several | 3.6.3.8 | WP_009498471.1 | -
Cadmium (Cd+2) transport via diffusion (extracellular to periplasm) | Cadmium [extracellular space] <-> Cadmium [periplasm] | several | - | WP_009498471.1 | -
L-Cysteinylglycine transport via diffusion (extracellular to periplasm) | Cys-Gly [extracellular space] <-> Cys-Gly [periplasm] | several | - | - | -
Choline transport via diffusion (extracellular to periplasm) | Choline [extracellular space] <-> Choline [periplasm] | several | - | - | -
Chloride (Cl-1) transport via diffusion (extracellular to periplasm) | Chloride [extracellular space] <-> Chloride [periplasm] | several | - | WP_009498471.1 | -
CO2 transport via diffusion (extracellular to periplasm) | CO2 [extracellular space] <-> CO2 [periplasm] | several | - | WP_009498471.1 | -
Cobalt (Co+2) transport via diffusion (extracellular to periplasm) | Co2+ [extracellular space] <-> Co2+ [periplasm] | several | - | WP_009498471.1 | -
L-carnitine transport via diffusion (extracellular to periplasm) | L-Carnitine [extracellular space] <-> L-Carnitine [periplasm] | several | - | - | -
Copper (Cu+2) transport via diffusion (extracellular to periplasm) | Cu2+ [extracellular space] <-> Cu2+ [periplasm] | several | - | WP_009498471.1 | -
Copper (Cu+1) transport via diffusion (extracellular to periplasm) | Cu+ [extracellular space] <-> Cu+ [periplasm] | several | - | WP_009498471.1 | -
L-cysteine transport via diffusion (extracellular to periplasm) | L-Cysteine [extracellular space] <-> L-Cysteine [periplasm] | several | - | - | -
Decanoate transport via diffusion (extracellular to periplasm) | Decanoate (n-C10:0) [extracellular space] <-> Decanoate (n-C10:0) [periplasm] | several | - | - | -
Ethanol transport via diffusion (extracellular to periplasm) | Ethanol [extracellular space] <-> Ethanol [periplasm] | several | - | WP_009498471.1 | -
Iron (II) transport via diffusion (extracellular to periplasm) | Fe2+ [extracellular space] <-> Fe2+ [periplasm] | several | - | WP_009498471.1 | -
Iron (III) transport via diffusion (extracellular to periplasm) | Fe3+ [extracellular space] <-> Fe3+ [periplasm] | several | - | WP_009498471.1 | -
Formate transport via diffusion (extracellular to periplasm) | Formate [extracellular space] <-> Formate [periplasm] | several | - | WP_009498471.1 | -
Glycero-3-phosphoethanolamine transport via diffusion (extracellular to periplasm) | Sn-Glycero-3-phosphoethanolamine [extracellular space] <-> Sn-Glycero-3-phosphoethanolamine [periplasm] | several | - | - | -
L-galactonate transport via diffusion (extracellular to periplasm) | L-Galactonate [extracellular space] <-> L-Galactonate [periplasm] | several | - | - | -
D-glucuronat transport via diffusion (extracellular to periplasm) | D-Glucuronate [extracellular space] <-> D-Glucuronate [periplasm] | several | - | WP_009498471.1 | -
Glycerol transport via diffusion (extracellular to periplasm) | Glycerol [extracellular space] <-> Glycerol [periplasm] | several | - | WP_009498471.1 | -
H2O transport via diffusion (extracellular to periplasm) | H2O [extracellular space] <-> H2O [periplasm] | several | - | WP_009498471.1 (can also be spontaneous) | -
Hydrogen transport via diffusion (extracellular to periplasm) | H2 [extracellular space] <-> H2 [periplasm] | several | - | WP_009498471.1 | -
Mercury (Hg+2) transport via diffusion (extracellular to periplasm) | Hg2+ [extracellular space] <-> Hg2+ [periplasm] | several | - | - | -
Proton transport via diffusion (extracellular to periplasm) | H+ [extracellular space] <-> H+ [periplasm] | several | - | WP_009498471.1 | -
Hexanoate transport via diffusion (extracellular to periplasm) | Hexanoate (n-C6:0) [extracellular space] <-> Hexanoate (n-C6:0) [periplasm] | several | - | - | -
Hypoxanthine transport via diffusion (extracellular to periplasm) | Hypoxanthine [extracellular space] <-> Hypoxanthine [periplasm] | several | - | WP_009498471.1 | -
L-isoleucine transport via diffusion (extracellular to periplasm) | L-Isoleucine [extracellular space] <-> L-Isoleucine [periplasm] | several | - | WP_009498471.1 | -
L-leucine transport via diffusion (extracellular to periplasm) | L-Leucine [extracellular space] <-> L-Leucine [periplasm] | several | - | WP_009498471.1 | -
L-lysine transport via diffusion (extracellular to periplasm) | L-Lysine [extracellular space] <-> L-Lysine [periplasm] | several | - | WP_009498471.1 | -
Methanol transport via diffusion (extracellular to periplasm) | Methanol [extracellular space] <-> Methanol [periplasm] | several | - | WP_009498471.1 | -
Magnesium (Mg+2) transport via diffusion (extracellular to periplasm) | Magnesium [extracellular space] <-> Magnesium [periplasm] | several | - | WP_009498471.1 | -
Manganese (Mn+2) transport via diffusion (extracellular to periplasm) | Mn2+ [extracellular space] <-> Mn2+ [periplasm] | several | - | WP_009498471.1 | -
Molybdate transport via diffusion (extracellular to periplasm) | Molybdate [extracellular space] <-> Molybdate [periplasm] | several | - | WP_009498471.1 | -
Sodium transport via diffusion (extracellular to periplasm) | Sodium [extracellular space] <-> Sodium [periplasm] | several | - | WP_009498471.1 | -
Ammonia transport via diffusion (extracellular to periplasm) | Ammonium [extracellular space] <-> Ammonium [periplasm] | several | - | WP_009498471.1 (can also be spontaneous) | -
Nickel transport via diffusion (extracellular to periplasm) | Nickel [extracellular space] <-> Nickel [periplasm] | several | - | WP_009498471.1 | -
Nitrite transport via diffusion (extracellular to periplasm) | Nitrite [extracellular space] <-> Nitrite [periplasm] | several | - | WP_009498471.1 | -
Nitrate transport via diffusion (extracellular to periplasm) | Nitrate [extracellular space] <-> Nitrate [periplasm] | several | - | WP_009498471.1 | -
Octanoate transport via diffusion (extracellular to periplasm) | Octanoate (n-C8:0) [extracellular space] <-> Octanoate (n-C8:0) [periplasm] | several | - | - | -
L-phenylalanine transport via diffusion (extracellular to periplasm) | L-Phenylalanine [extracellular space] <-> L-Phenylalanine [periplasm] | several | - | - | -
Phosphate transport via diffusion (extracellular to periplasm) | Phosphate [extracellular space] <-> Phosphate [periplasm] | several | - | WP_009498471.1 | -
Propionate transport via diffusion | Propionate (n-C3:0) [extracellular space] <-> Propionate (n-C3:0) [periplasm] | several | - | WP_009498471.1 | -
3-phenylpropionate transport via diffusion (extracellular to periplasm) | Phenylpropanoate [extracellular space] <-> Phenylpropanoate [periplasm] | several | - | - | -
L-Prolinylglycine transport via diffusion (extracellular to periplasm) | L-Prolinylglycine [extracellular space] <-> L-Prolinylglycine [periplasm] | several | - | - | -
Putrescine transport via diffusion (extracellular to periplasm) | Putrescine [extracellular space] <-> Putrescine [periplasm] | several | - | - | -
Pyruvate transport via diffusion (extracellular to periplasm) | Pyruvate [extracellular space] <-> Pyruvate [periplasm] | several | - | WP_009498471.1 | -
Ribose transport via diffusion (extracellular to periplasm) | D-Ribose [extracellular space] <-> D-Ribose [periplasm] | several | - | - | -
L-serine transport via diffusion (extracellular to periplasm) | L-Serine [extracellular space] <-> L-Serine [periplasm] | several | - | - | -
Sulfate transport via diffusion (extracellular to periplasm) | Sulfate [extracellular space] <-> Sulfate [periplasm] | several | - | WP_009498471.1 | -
Spermidine transport via diffusion (extracellular to periplasm) | Spermidine [extracellular space] <-> Spermidine [periplasm] | several | - | - | -
Taurine transport via diffusion (extracellular to periplasm) | Taurine [extracellular space] <-> Taurine [periplasm] | several | - | WP_009498471.1 | -
Urea transport via diffusion (extracellular to periplasm) | Urea [extracellular space] <-> Urea [periplasm] | several | - | WP_009498161.1 | -
L-valine transport via diffusion (extracellular to periplasm) | L-Valine [extracellular space] <-> L-Valine [periplasm] | several | - | WP_009498471.1 | -
Zinc (Zn+2) transport via diffusion (extracellular to periplasm) | Zinc [extracellular space] <-> Zinc [periplasm] | several | - | WP_009498471.1 | -

Subsystem: Transport, Outer Membrane Porin